Organism: Triticum dicoccoides
Source: MapMan bin assignment (PLAZA 5.0)

Ubiquitin conjugating component Pex4 (2):
- TRIDC5AG052270
- TRIDC5BG056570

Ubiquitin ligase component Pex12 (2):
- LOC119268487 (peroxisome biogenesis protein 12-like)
- LOC119320752 (peroxisome biogenesis protein 12-like)

Membrane anchor component Pex22 (4):
TRIDC2AG067680, TRIDC2AG076830, TRIDC2BG072820, TRIDC2BG084180

MapMan bin: Protein translocation > peroxisome > importomer translocation system > receptor monoubiquitination system
Identifier: 23.4.1.3
Parent bin: Protein translocation > peroxisome > importomer translocation system
Child terms with annotated genes: Protein translocation > peroxisome > importomer translocation system > receptor monoubiquitination system > ubiquitin conjugating component Pex4 (2); Protein translocation > peroxisome > importomer translocation system > receptor monoubiquitination system > ubiquitin ligase component Pex12 (2); Protein translocation > peroxisome > importomer translocation system > receptor monoubiquitination system > membrane anchor component Pex22 (4)
